A KEGG organism pathway
Organism: Xanthomonas vesicatoria (Prokaryotes > Bacteria > other Gammaproteobacteria > Xanthomonas)
Derived from the reference map by orthology, which does not show that the pathway is active here.

[Reaction sequence 1]
Step 1: D-Ribulose 5-phosphate <=> D-Arabinose 5-phosphate. D-Arabinose 5-phosphate <=> D-Ribulose 5-phosphate (R01530, EC 5.3.1.13). Catalysed by arabinose-5-phosphate isomerase: BJD12_05730.
Step 2: D-Arabinose 5-phosphate => 3-Deoxy-D-manno-octulosonate 8-phosphate. 3-Deoxy-D-manno-octulosonate 8-phosphate + Orthophosphate <=> Phosphoenolpyruvate + D-Arabinose 5-phosphate + H2O (R03254, EC 2.5.1.55). Catalysed by 2-dehydro-3-deoxyphosphooctonate aldolase (KDO 8-P synthase): BJD12_22030.
Step 3: 3-Deoxy-D-manno-octulosonate 8-phosphate => 3-Deoxy-D-manno-octulosonate. 3-Deoxy-D-manno-octulosonate 8-phosphate + H2O <=> 3-Deoxy-D-manno-octulosonate + Orthophosphate (R03350, EC 3.1.3.45). Catalysed by 3-deoxy-D-manno-octulosonate 8-phosphate phosphatase (KDO 8-P phosphatase): BJD12_05735.
Step 4: 3-Deoxy-D-manno-octulosonate => CMP-3-deoxy-D-manno-octulosonate. CTP + 3-Deoxy-D-manno-octulosonate <=> Diphosphate + CMP-3-deoxy-D-manno-octulosonate (R03351, EC 2.7.7.38). Catalysed by 3-deoxy-manno-octulosonate cytidylyltransferase (CMP-KDO synthetase): BJD12_02130.

[Reaction sequence 2]
Step 1: D-Glucose 1-phosphate => dTDP-glucose. dTTP + D-Glucose 1-phosphate <=> Diphosphate + dTDP-glucose (R02328, EC 2.7.7.24). Catalysed by glucose-1-phosphate thymidylyltransferase: BJD12_08820.
Step 2: dTDP-glucose => dTDP-4-oxo-6-deoxy-D-glucose. dTDP-glucose <=> dTDP-4-oxo-6-deoxy-D-glucose + H2O (R06513, EC 4.2.1.46). Catalysed by dTDP-glucose 4,6-dehydratase: BJD12_08825.
Step 3: dTDP-4-oxo-6-deoxy-D-glucose <=> dTDP-4-dehydro-beta-L-rhamnose (R06514, EC 5.1.3.13). Catalysed by dTDP-4-dehydrorhamnose 3,5-epimerase: BJD12_08815.
Step 4: dTDP-4-dehydro-beta-L-rhamnose => dTDP-L-rhamnose. dTDP-L-rhamnose + NADP+ <=> dTDP-4-dehydro-beta-L-rhamnose + NADPH + H+ (R02777, EC 1.1.1.133). Catalysed by dTDP-4-dehydrorhamnose reductase: BJD12_08810.

[Reaction sequence 3]
Step 1: GDP-mannose => GDP-4-dehydro-6-deoxy-D-mannose. GDP-mannose <=> GDP-4-dehydro-6-deoxy-D-mannose + H2O (R00888, EC 4.2.1.47). Catalysed by GDPmannose 4,6-dehydratase: BJD12_08870.
Step 2: GDP-4-dehydro-6-deoxy-D-mannose => GDP-6-deoxy-D-talose. GDP-6-deoxy-D-talose + NAD+ <=> GDP-4-dehydro-6-deoxy-D-mannose + NADH + H+ (R03396, EC 1.1.1.135). Catalysed by GDP-6-deoxy-D-talose 4-dehydrogenase: BJD12_08865. Alternatively: GDP-6-deoxy-D-talose + NADP+ <=> GDP-4-dehydro-6-deoxy-D-mannose + NADPH + H+ (R03398, EC 1.1.1.135). Catalysed by GDP-6-deoxy-D-talose 4-dehydrogenase: BJD12_08865.

[Reaction sequence 4 (genes listed for only part of it)]
Step 1: UDP-N-acetyl-alpha-D-glucosamine => UDP-N-acetyl-2-amino-2-deoxy-D-glucuronate. UDP-N-acetyl-alpha-D-glucosamine + 2 NAD+ + H2O <=> UDP-N-acetyl-2-amino-2-deoxy-D-glucuronate + 2 NADH + 2 H+ (R00421, EC 1.1.1.136). Catalysed by UDP-N-acetyl-D-glucosamine/UDP-N-acetyl-D-galactosamine dehydrogenase: BJD12_02085.
Step 2: UDP-N-acetyl-2-amino-2-deoxy-D-glucuronate <=> UDP-N-acetyl-D-galactosaminuronic acid. Reaction R08706. No gene is listed for this step.
Step 3: From the substrate of step 1: UDP-N-acetyl-alpha-D-glucosamine => UDP-N-acetyl-D-galactosamine. Reaction R00418. No gene is listed for this step.
Step 4: UDP-N-acetyl-D-galactosamine => UDP-N-acetyl-D-galactosaminuronic acid. UDP-N-acetyl-D-galactosamine + 2 NAD+ + H2O <=> UDP-N-acetyl-D-galactosaminuronic acid + 2 NADH + 2 H+ (R06894, EC 1.1.1.-). Catalysed by UDP-N-acetyl-D-glucosamine/UDP-N-acetyl-D-galactosamine dehydrogenase: BJD12_02085.

[Further reactions]
  UDP-glucose => UDP-glucuronate. UDP-glucose + H2O + 2 NAD+ <=> UDP-glucuronate + 2 NADH + 2 H+ (R00286, EC 1.1.1.22). Catalysed by UDPglucose 6-dehydrogenase: BJD12_08805.
  D-Mannose 1-phosphate <=> GDP-mannose. GTP + D-Mannose 1-phosphate <=> Diphosphate + GDP-mannose (R00885, EC 2.7.7.13). Catalysed by mannose-1-phosphate guanylyltransferase / mannose-6-phosphate isomerase: BJD12_08800.
  D-Glucose 1-phosphate <=> UDP-glucose. UTP + D-Glucose 1-phosphate <=> Diphosphate + UDP-glucose (R00289, EC 2.7.7.9). Catalysed by UTP--glucose-1-phosphate uridylyltransferase: BJD12_02490.
  N-Acetyl-alpha-D-glucosamine 1-phosphate => UDP-N-acetyl-alpha-D-glucosamine. UTP + N-Acetyl-alpha-D-glucosamine 1-phosphate <=> Diphosphate + UDP-N-acetyl-alpha-D-glucosamine (R00416, EC 2.7.7.23). Catalysed by bifunctional UDP-N-acetylglucosamine pyrophosphorylase / glucosamine-1-phosphate N-acetyltransferase: BJD12_09120.

The pathway described above: O-Antigen nucleotide sugar biosynthesis - Xanthomonas vesicatoria
KEGG pathway xve00541
Class: Metabolism > Glycan biosynthesis and metabolism

[Modules complete in this genome]
  CMP-KDO biosynthesis, ribulose-5P => CMP-KDO (M00063)
  dTDP-L-Rha biosynthesis, Glc-1P => dTDP-L-Rha (M00793)
  GDP-6-deoxy-Tal biosynthesis, GDP-Man => GDP-6-deoxy-Tal (M01019)
